L-lysine biosynthesis via DAP pathway in Candidatus Halobonum tyrrellensis G22

Class: Amino-acid biosynthesis. Proteins placed by automatic annotation (unreviewed entries).

Sub-pathway: (S)-tetrahydrodipicolinate from L-aspartate
Step 1 of 4: aspartate kinase (EC 2.7.2.4). Genes: K933_11391 (V4IXM8)
  L-aspartate + ATP = 4-phospho-L-aspartate + ADP [RHEA:23776]
Step 3 of 4: 4-hydroxy-tetrahydrodipicolinate synthase (EC 4.3.3.7). Genes: dapA (K933_13868, V4HHR8)
  L-aspartate 4-semialdehyde + pyruvate = (2S,4S)-4-hydroxy-2,3,4,5-tetrahydrodipicolinate + H2O + H(+) [RHEA:34171]
Step 4 of 4: 4-hydroxy-tetrahydrodipicolinate reductase (EC 1.17.1.8). Genes: dapB (K933_13863, V4HBN1)
  (S)-2,3,4,5-tetrahydrodipicolinate + NADP(+) + H2O = (2S,4S)-4-hydroxy-2,3,4,5-tetrahydrodipicolinate + NADPH + H(+) [RHEA:35331]
  (S)-2,3,4,5-tetrahydrodipicolinate + NAD(+) + H2O = (2S,4S)-4-hydroxy-2,3,4,5-tetrahydrodipicolinate + NADH + H(+) [RHEA:35323]

Sub-pathway: DL-2,6-diaminopimelate from LL-2,6-diaminopimelate
Step 1 of 1: diaminopimelate epimerase (EC 5.1.1.7). Genes: dapF (K933_04046, V4GW51)
  (2S,6S)-2,6-diaminopimelate = meso-2,6-diaminopimelate [RHEA:15393]

Sub-pathway: L-lysine from DL-2,6-diaminopimelate
Step 1 of 1: diaminopimelate decarboxylase (EC 4.1.1.20). Genes: K933_04041 (V4HFB6)
  meso-2,6-diaminopimelate + H(+) = L-lysine + CO2 [RHEA:15101]
